One subsystem of Gut microbiome atlas model msp_0460, a genome-scale metabolic model of unclassified Bacteroides (metagenomic species pangenome msp_0460): 7 reactions.
The model file names no subsystems; reactions are grouped by the subsystem or pathway that their identifiers have in BiGG, VMH, KEGG or MetaCyc, so a group may be only a fragment of its pathway.

1. Propinol adenylate:CoA ligase (AMP-forming), EC 6.2.1.1, 6.2.1.17
   CoA + Propionyladenylate -> AMP + Propionyl-CoA  (cytosol)

2. Propanoyl-CoA:(acceptor) 2,3-oxidoreductase, EC 1.3.99.3
   Propionyl-CoA + Electron-transferring flavoprotein <-> Acrylyl-CoA + Reduced electron-transferring flavoprotein  (cytosol)

3. ATP:acetate phosphotransferase, EC 2.7.2.1, 2.7.2.15
   ADP + Propionyl phosphate -> ATP + H+ + Propionate  (cytosol)

4. Propanoate:CoA ligase (AMP-forming), EC 6.2.1.1, 6.2.1.17
   PPi + Propionyladenylate -> ATP + H+ + Propionate  (cytosol)

5. Propane-1,2-diol:NAD+ oxidoreductase, EC 1.1.1.77
   NADH + H+ + L-Lactaldehyde -> NAD + 1,2-Propanediol  (cytosol)

6. Propane-1,3-diol:NAD+ 1-oxidoreductase, EC 1.1.1.202
   NADH + H+ + Propanal -> NAD + Optal  (cytosol)

7. Acetyl-CoA:formate C-acetyltransferase, EC 2.3.1.54
   CoA + 2-Oxobutyrate -> Formate + Propionyl-CoA  (cytosol)

Subsystem: Propanoate metabolism